Anaplerotic Reactions in Martelella endophytica YC6887
Subsystem of EMBL GEMs Martelella endophytica YC6887, a genome-scale metabolic model of Martelella endophytica YC6887. It holds 6 reactions and 7 genes.
The model file names no subsystems; reactions are grouped by the subsystem or pathway that their identifiers have in BiGG, VMH, KEGG or MetaCyc, so a group may be only a fragment of its pathway.

- Isocitrate => Glyoxylate + Succinate in the cytosol. Isocitrate lyase (EC 4.1.3.1), encoded by WP_045683251.1.
- Acetyl-CoA + Glyoxylate + H2O => Coenzyme A + H+ + L-Malate in the cytosol. Malate synthase (EC 2.3.3.9), encoded by WP_045679963.1.
- L-Malate + Nicotinamide adenine dinucleotide phosphate => CO2 + Nicotinamide adenine dinucleotide phosphate - reduced + Pyruvate in the cytosol. Malic enzyme (NADP) (EC 1.1.1.40), encoded by WP_045680478.1.
- H2O + Diphosphate => H+ + 2 Phosphate in the cytosol. Inorganic diphosphatase (EC 3.6.1.1), encoded by WP_045683293.1 or WP_045685667.1 or WP_082074671.1.
- H2O + Inorganic triphosphate => H+ + Phosphate + Diphosphate in the cytosol. Inorganic triphosphatase (EC 3.6.1.25), encoded by WP_045683293.1 or WP_082074671.1.
- ATP + Oxaloacetate => ADP + CO2 + Phosphoenolpyruvate in the cytosol. Phosphoenolpyruvate carboxykinase (EC 4.1.1.49), encoded by WP_045679987.1.

Genes: WP_045683251.1, WP_045679963.1, WP_045680478.1, WP_045683293.1, WP_045685667.1, WP_082074671.1, WP_045679987.1